Organism: Caballeronia humi. Proteins placed by automatic annotation (unreviewed entries).

Sub-pathway: XMP from IMP
Step 1 of 1: IMP dehydrogenase (EC 1.1.1.205). Genes: guaB (AWB65_01134, A0A158FPG2)
  IMP + NAD(+) + H2O = XMP + NADH + H(+) [RHEA:11708]

Pathway: XMP biosynthesis via de novo pathway (purine metabolism) in Caballeronia humi.
